A KEGG organism pathway
Organism: Jeotgalicoccus sp. ATCC 8456 (Prokaryotes > Bacteria > Bacilli > Jeotgalicoccus)
The steps and any description are KEGG's general ones. This genome's genes are matched to them by orthology.

Reactions:
  Maltose => D-Glucose. Maltose + H2O <=> 2 D-Glucose (R00028, EC 3.2.1.20). Catalysed by alpha-glucosidase: JEM45_07465.
  Sucrose => D-Glucose + D-Fructose. Sucrose + H2O <=> D-Fructose + D-Glucose (R00801, EC 3.2.1.20, 3.2.1.26). Catalysed by alpha-glucosidase: JEM45_07465; beta-fructofuranosidase: JEM45_09910.
  Sucrose 6-phosphate => D-Fructose + D-Glucose 6-phosphate. Sucrose 6-phosphate + H2O <=> D-Fructose + D-Glucose 6-phosphate (R03921, EC 3.2.1.26). Catalysed by beta-fructofuranosidase: JEM45_09910.

The pathway described above: Starch and sucrose metabolism - Jeotgalicoccus sp. ATCC 8456
KEGG pathway jea00500
Class: Metabolism > Carbohydrate metabolism
